AGORA2 Nocardioides massiliensis GD13: Heme synthesis
Organism: Nocardioides massiliensis GD13
10 reactions and 10 genes.
Reactions are grouped by the subsystem they have in other AGORA2 strains.

- L-Glutamate 1-semialdehyde ⇌ 5-Amino-4-oxopentanoate in the cytoplasm. glutamate-1-semialdehyde aminotransferase (EC 5.4.3.8), encoded by Nocardioides_massiliensis_GD13.RAST.CDS.1839.
- 2 5-Amino-4-oxopentanoate → 2 H2O + H+ + Porphobilinogen in the cytoplasm. Porphobilinogen Synthase (EC 4.2.1.24), encoded by Nocardioides_massiliensis_GD13.RAST.CDS.2207.
- H2O + 4 Porphobilinogen → Hydroxymethylbilane + 4 Ammonium in the cytoplasm. Hydroxymethylbilane Synthase (EC 2.5.1.61, 4.3.1.8), encoded by Nocardioides_massiliensis_GD13.RAST.CDS.2204.
- Hydroxymethylbilane → H2O + Uroporphyrinogen III in the cytoplasm. Uroporphyrinogen-Iii Synthase (EC 4.2.1.75), encoded by Nocardioides_massiliensis_GD13.RAST.CDS.2206.
- 4 H+ + Uroporphyrinogen III → 4 CO2 + Coproporphyrinogen III in the cytoplasm. Uroporphyrinogen Decarboxylase (Uroporphyrinogen Iii) (EC 4.1.1.37), encoded by Nocardioides_massiliensis_GD13.RAST.CDS.2309.
- Coproporphyrinogen III + 2 H+ + O2 → 2 CO2 + 2 H2O + Protoporphyrinogen IX in the cytoplasm. Coproporphyrinogen Oxidase (O2 Required) (EC 1.3.3.3), encoded by Nocardioides_massiliensis_GD13.RAST.CDS.297 or Nocardioides_massiliensis_GD13.RAST.CDS.697.
- 3 O2 + 2 Protoporphyrinogen IX → 6 H2O + 2 Protoporphyrin in the cytoplasm. protoporphyrin hydrolase (EC 1.3.3.4), encoded by Nocardioides_massiliensis_GD13.RAST.CDS.2307.
- Fe2+ + Protoporphyrin → 2 H+ + Protoheme in the cytoplasm. Ferrochelatase, Cytosol, encoded by Nocardioides_massiliensis_GD13.RAST.CDS.845.
- Farnesyl diphosphate + H2O + Protoheme → Heme O + Diphosphate in the cytoplasm. Heme O synthase (EC 2.5.1.-), encoded by Nocardioides_massiliensis_GD13.RAST.CDS.1460.
- UroporphyrinogenI + 4 H+ → 4 CO2 + Coproporphyrinogen I in the cytoplasm. uroporphyrinogen decarboxylase (uroporphyrinogen I) (EC 4.1.1.37), encoded by Nocardioides_massiliensis_GD13.RAST.CDS.2309.